Methylglyoxal degradation in Candidatus Kinetoplastidibacterium blastocrithidiae TCC012E

Class: Secondary metabolite metabolism. Proteins placed by automatic annotation (unreviewed entries).

Sub-pathway: (R)-lactate from methylglyoxal
Step 2 of 2: hydroxyacylglutathione hydrolase (EC 3.1.2.6). Genes: gloB (BCUE_0016, M1LWW8)
  an S-(2-hydroxyacyl)glutathione + H2O = a 2-hydroxy carboxylate + glutathione + H(+) [RHEA:21864]
